(R)-pantothenate biosynthesis in Flavimobilis marinus

Class: Cofactor biosynthesis. Proteins placed by automatic annotation (unreviewed entries).

Sub-pathway: (R)-pantoate from 3-methyl-2-oxobutanoate
Step 1 of 2: 3-methyl-2-oxobutanoate hydroxymethyltransferase (EC 2.1.2.11). Genes: panB (SAMN04488035_1495, A0A1I2FTW7)
  (6R)-5,10-methylene-5,6,7,8-tetrahydrofolate + 3-methyl-2-oxobutanoate + H2O = 2-dehydropantoate + (6S)-5,6,7,8-tetrahydrofolate [RHEA:11824]

Sub-pathway: beta-alanine from L-aspartate
Step 1 of 1: aspartate 1-decarboxylase (EC 4.1.1.11). Genes: panD (SAMN04488035_1997, A0A1I2GX09)
  L-aspartate + H(+) = beta-alanine + CO2 [RHEA:19497]

Sub-pathway: (R)-pantothenate from (R)-pantoate and beta-alanine
Step 1 of 1: pantoate--beta-alanine ligase (AMP-forming) (EC 6.3.2.1). Genes: panC (SAMN04488035_1998, A0A1I2GX29)
  (R)-pantoate + beta-alanine + ATP = (R)-pantothenate + AMP + diphosphate + H(+) [RHEA:10912]
